Organism: Aspergillus ibericus CBS 121593. Proteins placed by automatic annotation (unreviewed entries).

Sub-pathway: L-leucine from 3-methyl-2-oxobutanoate
Step 2 of 4: 3-isopropylmalate dehydratase (EC 4.2.1.33). Genes: BO80DRAFT_385897 (A0A395GUE0)
  (2R,3S)-3-isopropylmalate = (2S)-2-isopropylmalate [RHEA:32287]
Step 3 of 4: 3-isopropylmalate dehydrogenase (EC 1.1.1.85). Genes: BO80DRAFT_429929 (A0A395GIV5)
  (2R,3S)-3-isopropylmalate + NAD(+) = 4-methyl-2-oxopentanoate + CO2 + NADH [RHEA:32271]

Pathway: L-leucine biosynthesis (amino-acid biosynthesis) in Aspergillus ibericus CBS 121593.
